Organism: Actibacterium atlanticum. Proteins placed by automatic annotation (unreviewed entries).

Sub-pathway: heme O from protoheme
Step 1 of 1: heme o synthase (EC 2.5.1.141). Genes: ctaB (ATO10_14664, A0A058ZI73)
  heme b + (2E,6E)-farnesyl diphosphate + H2O = Fe(II)-heme o + diphosphate [RHEA:28070]

Pathway: heme O biosynthesis (porphyrin-containing compound metabolism) in Actibacterium atlanticum.
